Bacillus mycoides G5S2

Carbohydrate-active enzymes of this genome, by CAZy family (locus or protein name [GenBank protein]).
Taxonomy ID: 1405
Lineage: cellular organisms; Bacteria; Bacillati; Bacillota; Bacilli; Caryophanales; Bacillaceae; Bacillus; Bacillus cereus group
Glycoside Hydrolases (GH) in 27 proteins; GlycosylTransferases (GT) in 47 proteins; Carbohydrate Esterases (CE) in 13 proteins; Auxiliary Activitys (AA) in 4 proteins; Carbohydrate-Binding Modules (CBM) in 15 proteins

GH1 (1): QRX95_18685 [WJE33311.1]
GH3 (1): QRX95_14765 [WJE32610.1]
GH4 (1): QRX95_25825 (CelF) [WJE34641.1]
GH13 (5): QRX95_03320 (TreC) [WJE35429.1]; QRX95_02215 [WJE35235.1]; QRX95_17305 (AmyS) [WJE33051.1]; QRX95_19965 [WJE33559.1]; QRX95_06130 [WJE35928.1]
GH18 (2): QRX95_17785 [WJE33139.1]; QRX95_18480 [WJE33273.1]
GH18+CBM2 (1): QRX95_02290 [WJE35249.1]
GH23 (2): QRX95_16970 [WJE32989.1]; QRX95_08720 [WJE36419.1]
GH25 (2): QRX95_18175 [WJE33215.1]; QRX95_11425 [WJE36924.1]
GH32 (1): QRX95_04010 [WJE35533.1]
GH73 (1): QRX95_09240 [WJE36515.1]
GH113 (1): QRX95_15920 [WJE32819.1]
GH126 (1): QRX95_25895 [WJE34655.1]
GH170 (3): QRX95_04180 [WJE35566.1]; QRX95_04210 [WJE35572.1]; QRX95_04345 [WJE35598.1]
GHnc (1): QRX95_10040 [WJE36662.1]
GT1 (3): QRX95_10540 [WJE36757.1]; QRX95_13350 [WJE37275.1]; QRX95_13820 [WJE32435.1]
GT2 (13): QRX95_26145 [WJE34703.1]; QRX95_04545 [WJE35636.1]; QRX95_06400 [WJE35980.1]; QRX95_18350 [WJE33249.1]; QRX95_26140 [WJE34702.1]; QRX95_02435 [WJE35276.1]; QRX95_04550 [WJE35637.1]; QRX95_26135 [WJE34701.1]; QRX95_26870 [WJE34845.1]; QRX95_26895 [WJE34850.1]; QRX95_06420 [WJE35984.1]; QRX95_25970 [WJE34670.1]; QRX95_26880 [WJE34847.1]
GT2+GT2 (2): QRX95_02605 [WJE35308.1]; QRX95_02620 [WJE37333.1]
GT4 (9): QRX95_26840 [WJE34840.1]; QRX95_23635 [WJE37476.1]; QRX95_18335 [WJE33246.1]; QRX95_18355 [WJE33250.1]; QRX95_08045 (BshA) [WJE36295.1]; QRX95_26155 [WJE34705.1]; QRX95_18360 [WJE33251.1]; QRX95_26150 [WJE34704.1]; QRX95_18340 [WJE33247.1]
GT5 (1): QRX95_24240 (GlgA) [WJE34367.1]
GT26 (1): QRX95_26835 [WJE34839.1]
GT28 (4): QRX95_18615 [WJE33299.1]; QRX95_19440 (MurG) [WJE33457.1]; QRX95_02640 [WJE35314.1]; QRX95_21180 [WJE33788.1]
GT35 (1): QRX95_24235 (GlgP) [WJE34366.1]
GT51 (7): QRX95_02885 [WJE35344.1]; QRX95_15650 [WJE32774.1]; QRX95_07630 [WJE36216.1]; QRX95_26625 [WJE34797.1]; QRX95_05705 [WJE35849.1]; QRX95_11480 [WJE36934.1]; QRX95_08110 [WJE36307.1]
GT119 (5): QRX95_06395 [WJE35979.1]; QRX95_05540 [WJE35817.1]; QRX95_20705 [WJE33700.1]; QRX95_19625 [WJE33492.1]; QRX95_19445 (SpovE) [WJE33458.1]
GT122 (1): QRX95_18345 [WJE33248.1]
CE4 (10): QRX95_25800 [WJE34636.1]; QRX95_09390 [WJE36544.1]; QRX95_10000 [WJE36656.1]; QRX95_15380 [WJE32728.1]; QRX95_02510 (PdaA) [WJE35290.1]; QRX95_18910 [WJE33355.1]; QRX95_00990 (PdaB) [WJE35046.1]; QRX95_14485 [WJE32558.1]; QRX95_10050 [WJE36664.1]; QRX95_17835 (PdaB) [WJE33149.1]
CE9 (2): QRX95_20175 (NagA) [WJE37451.1]; QRX95_09305 (NagA) [WJE36527.1]
CE14 (1): QRX95_08040 (Bshb1) [WJE36294.1]
AA10 (1): QRX95_13955 [WJE32461.1]
AA10+CBM5 (3): QRX95_13810 [WJE32433.1]; QRX95_12530 [WJE37123.1]; QRX95_11565 [WJE36949.1]
CBM34+GH13 (1): QRX95_19960 [WJE33558.1]
CBM41+CBM48+GH13 (1): QRX95_12905 (PulA) [WJE37192.1]
CBM48+GH13 (1): QRX95_24255 (GlgB) [WJE34370.1]
CBM50 (4): QRX95_22015 (ExsA) [WJE33948.1]; QRX95_07785 [WJE36246.1]; QRX95_22175 (SpoviD) [WJE33980.1]; QRX95_07750 [WJE36240.1]
CBM50+CBM50 (1): QRX95_18695 [WJE33313.1]
CBM68+CBM48+GH13 (1): QRX95_23355 (PulA) [WJE34197.1]